Organism: Beta vulgaris subsp. vulgaris
Source: SugarbeetCyc enzyme list, placed on PMN pathways by enzyme name (computationally predicted pathway/genome database)

Reactions in order:
1. L-leucine + 2-oxoglutarate <=> L-glutamate + 4-methyl-2-oxopentanoate (EC 2.6.1.6, 2.6.1.42)
   enzyme: leucine transaminase, encoded by BV8_197810_ODGU, BV8_197820_ZKPT, BV1_014510_WJKQ, BV4_094530_QANE, BV6_137390_HPYY
2. 4-methyl-2-oxopentanoate + coenzyme A + NAD+ => isovaleryl-CoA + CO2 + NADH (EC 1.2.1.25)
   no enzyme is linked to this step in the database
3. isovaleryl-CoA + an oxidized electron-transfer flavoprotein + H+ => 3-methylcrotonyl-CoA + a reduced electron-transfer flavoprotein (EC 1.3.8.4)
   enzyme: isovaleryl-CoA dehydrogenase, encoded by BV9_208200_ROUX
4. 3-methylcrotonyl-CoA + hydrogen carbonate + ATP => 3-methylglutaconyl-CoA + ADP + phosphate + H+ (EC 6.4.1.4)
   enzyme: 3-methylcrotonyl-CoA carboxylase, encoded by BV1_016040_ZDUM, BV_007390_YCCY, BV_019480_CQHI, BV_026470_CFRT, BV5_119740_ODAI, BV4_071910_AAMO
5. H2O + 3-methylglutaconyl-CoA => (S)-3-hydroxy-3-methylglutaryl-CoA (EC 4.2.1.18)
   enzyme: methylglutaconyl-CoA hydratase, encoded by BV5_104920_UACF
6. (S)-3-hydroxy-3-methylglutaryl-CoA => acetoacetate + acetyl-CoA (EC 4.1.3.4)
   enzyme: hydroxymethylglutaryl-CoA lyase, encoded by BV4_073980_ANES, BV3_063160_UYTO

Genes (15): BV8_197810_ODGU, BV8_197820_ZKPT, BV1_014510_WJKQ, BV4_094530_QANE, BV6_137390_HPYY, BV9_208200_ROUX, BV1_016040_ZDUM, BV_007390_YCCY, BV_019480_CQHI, BV_026470_CFRT, BV5_119740_ODAI, BV4_071910_AAMO, BV5_104920_UACF, BV4_073980_ANES, BV3_063160_UYTO

Pathway name: L-leucine degradation I

Identifier: LEU-DEG2-PWY
Pathway class: L-leucine Degradation
Evidence in the reference record: computational

Summary (from the reference record of this pathway):
In plants the branched-chain amino acids, leucine, isoleucine and valine, can be broken down. The end products of the catabolic pathways, acetyl-CoA, propionyl-CoA and acetoacetate, enter the TCA cycle to generate energy. The branched-chain amino acids promote their own degradations, but only during seed germination, senescence, or under sugar starvation. It suggests the degradation pathways provide alternative carbon sources for the plant during severe conditions. In addition, the branched-chain amino acids and their derived alpha-keto acids are cytotoxic. Thus the degradation pathways may be an important detoxification mechanism to prevent their build-up. Degradation of the three branched-chain amino acids shares the same enzymes for the initial steps. All the Arabidopsis enzymes for leucine degradation have been detected in mitochondria [PMID 14764908], suggesting a mitochondrial location of the pathway. A few later step enzymes for isoleucine and valine degradation were not detected in this organelle. Rather, they were found in peroxisomes. It is possible that the degradation of isoleucine and valine spans mitochondria and peroxisomes in Arabidopsis [PMID 14764908]. In some other plants including mung bean and sunflower, isolated peroxisomes can convert labeled branched-chain amino acids to propionyl- and acetyl-CoAs. It indicates peroxisomes could be the sole location of branched-chain amino acid degradation pathways in certain species [PMID 16666252, 16667190].
